Pathway: Pentose phosphate pathway - Pseudorhodoplanes sinuspersici
KEGG pathway psin00030
Organism: Pseudorhodoplanes sinuspersici (Prokaryotes > Bacteria > Alphaproteobacteria > Pseudorhodoplanes)
The steps and any description are KEGG's general ones. This genome's genes are matched to them by orthology.
Class: Metabolism > Carbohydrate metabolism

The pentose phosphate pathway is a process of glucose turnover that produces NADPH as reducing equivalents and pentoses as essential parts of nucleotides. There are two different phases in the pathway. One is irreversible oxidative phase in which glucose-6P is converted to ribulose-5P by oxidative decarboxylation, and NADPH is generated. The other is reversible non-oxidative phase in which phosphorylated sugars are interconverted to generate xylulose-5P, ribulose-5P, and ribose-5P. Phosphoribosyl pyrophosphate (PRPP) formed from ribose-5P is an activated compound used in the biosynthesis of histidine and purine/pyrimidine nucleotides. This pathway map also shows the Entner-Doudoroff pathway where 6-P-gluconate is dehydrated and then cleaved into pyruvate and glyceraldehyde-3P.

Pentose phosphate pathway, non-oxidative phase, fructose-6P => ribose-5P (module M00007, complete in this genome):
1) D-Fructose 6-phosphate + D-Glyceraldehyde 3-phosphate <=> D-Erythrose 4-phosphate + D-Xylulose 5-phosphate (R01067, EC 2.2.1.1). Catalysed by transketolase: CAK95_04130.
2) D-Erythrose 4-phosphate + D-Fructose 6-phosphate <=> Sedoheptulose 7-phosphate + D-Glyceraldehyde 3-phosphate. Sedoheptulose 7-phosphate + D-Glyceraldehyde 3-phosphate <=> D-Erythrose 4-phosphate + D-Fructose 6-phosphate (R08575, EC 2.2.1.2). Catalysed by transaldolase: CAK95_17755.
3) Sedoheptulose 7-phosphate + D-Glyceraldehyde 3-phosphate <=> D-Ribose 5-phosphate + D-Xylulose 5-phosphate (R01641, EC 2.2.1.1). Catalysed by transketolase: CAK95_04130.
4) D-Xylulose 5-phosphate <=> D-Ribulose 5-phosphate. D-Ribulose 5-phosphate <=> D-Xylulose 5-phosphate (R01529, EC 5.1.3.1). Catalysed by ribulose-phosphate 3-epimerase: CAK95_20205.
5) D-Ribulose 5-phosphate <=> D-Ribose 5-phosphate. D-Ribose 5-phosphate <=> D-Ribulose 5-phosphate (R01056, EC 5.3.1.6). Catalysed by ribose 5-phosphate isomerase A: CAK95_19905.

Pentose phosphate pathway (Pentose phosphate cycle) (module M00004, partly present):
1) beta-D-Glucose 6-phosphate => D-Glucono-1,5-lactone 6-phosphate. Reaction R02736 or R10907. No gene is listed for this step.
2) D-Glucono-1,5-lactone 6-phosphate => 6-Phospho-D-gluconate. Reaction R02035. No gene is listed for this step.
3) 6-Phospho-D-gluconate => D-Ribulose 5-phosphate. Reaction R01528 or R10221. No gene is listed for this step.
4) D-Ribulose 5-phosphate <=> D-Xylulose 5-phosphate. Reaction R01529 (CAK95_20205), as in step 4 of module M00007.
5) From the product of step 3: D-Ribulose 5-phosphate <=> D-Ribose 5-phosphate. Reaction R01056 (CAK95_19905), as in step 5 of module M00007.
6) D-Ribose 5-phosphate + D-Xylulose 5-phosphate <=> Sedoheptulose 7-phosphate + D-Glyceraldehyde 3-phosphate. Reaction R01641 (CAK95_04130), as in step 3 of module M00007.
7) Sedoheptulose 7-phosphate + D-Glyceraldehyde 3-phosphate <=> D-Erythrose 4-phosphate + D-Fructose 6-phosphate. Reaction R08575 (CAK95_17755), as in step 2 of module M00007.
8) D-Erythrose 4-phosphate + D-Xylulose 5-phosphate <=> D-Fructose 6-phosphate + D-Glyceraldehyde 3-phosphate. Reaction R01067 (CAK95_04130), as in step 1 of module M00007.
9) D-Fructose 6-phosphate <=> alpha-D-Glucose 6-phosphate. alpha-D-Glucose 6-phosphate <=> D-Fructose 6-phosphate (R13199, EC 5.3.1.9). Catalysed by glucose-6-phosphate isomerase: CAK95_13310.
10) alpha-D-Glucose 6-phosphate <=> beta-D-Glucose 6-phosphate (R02739, EC 5.3.1.9). Catalysed by glucose-6-phosphate isomerase: CAK95_13310.

Further reactions:
  D-Fructose 6-phosphate => D-Fructose 1,6-bisphosphate. ATP + D-Fructose 6-phosphate <=> ADP + D-Fructose 1,6-bisphosphate (R00756, EC 2.7.1.11). Catalysed by 6-phosphofructokinase 2: CAK95_03795.
  D-Fructose 1,6-bisphosphate <=> D-Glyceraldehyde 3-phosphate. D-Fructose 1,6-bisphosphate <=> Glycerone phosphate + D-Glyceraldehyde 3-phosphate (R01068, EC 4.1.2.13). Catalysed by fructose-bisphosphate aldolase, class I: CAK95_04145.
  2-Dehydro-3-deoxy-6-phospho-D-gluconate <=> D-Glyceraldehyde 3-phosphate + Pyruvate (R05605, EC 4.1.2.14). Catalysed by 2-dehydro-3-deoxyphosphogluconate aldolase / (4S)-4-hydroxy-2-oxoglutarate aldolase: CAK95_12840.
  D-Ribose 5-phosphate <=> 5-Phospho-alpha-D-ribose 1-diphosphate. ATP + D-Ribose 5-phosphate <=> AMP + 5-Phospho-alpha-D-ribose 1-diphosphate (R01049, EC 2.7.6.1). Catalysed by ribose-phosphate pyrophosphokinase: CAK95_13505.
  2-Dehydro-3-deoxy-D-gluconate => 2-Dehydro-3-deoxy-6-phospho-D-gluconate. ATP + 2-Dehydro-3-deoxy-D-gluconate <=> ADP + 2-Dehydro-3-deoxy-6-phospho-D-gluconate (R01541, EC 2.7.1.45). Catalysed by 2-dehydro-3-deoxygluconokinase: CAK95_12855.
  D-Fructose 1,6-bisphosphate => D-Fructose 6-phosphate. D-Fructose 1,6-bisphosphate + H2O <=> D-Fructose 6-phosphate + Orthophosphate (R00762, EC 3.1.3.11). Catalysed by fructose-1,6-bisphosphatase II / sedoheptulose-1,7-bisphosphatase: CAK95_24740.
  alpha-D-Glucose 6-phosphate <=> beta-D-Fructose 6-phosphate (R02740, EC 5.3.1.9). Catalysed by glucose-6-phosphate isomerase: CAK95_13310.
  D-Gluconic acid => 2-Keto-D-gluconic acid. D-Gluconic acid + FAD <=> 2-Keto-D-gluconic acid + FADH2 (R01741, EC 1.1.99.3). Catalysed by gluconate 2-dehydrogenase alpha chain: CAK95_14755; gluconate 2-dehydrogenase gamma chain: CAK95_14760.
  D-Glycerate => 2-Phospho-D-glycerate. D-Glycerate + ATP <=> 2-Phospho-D-glycerate + ADP (R08572, EC 2.7.1.165). Catalysed by glycerate 2-kinase: CAK95_16545.
  D-Glucono-1,5-lactone => D-Gluconic acid. D-Glucono-1,5-lactone + H2O <=> D-Gluconic acid (R01519, EC 3.1.1.17). Catalysed by gluconolactonase: CAK95_00840.
  alpha-D-Ribose 1-phosphate <=> D-Ribose 5-phosphate (R01057, EC 5.4.2.2). Catalysed by phosphomannomutase / phosphoglucomutase: CAK95_06730.
  beta-D-Glucose <=> D-Glucono-1,5-lactone. beta-D-Glucose + NAD+ <=> D-Glucono-1,5-lactone + NADH + H+ (R01520, EC 1.1.1.47). Catalysed by glucose 1-dehydrogenase: CAK95_00895.
  beta-D-Glucose <=> D-Glucono-1,5-lactone. beta-D-Glucose + NADP+ <=> D-Glucono-1,5-lactone + NADPH + H+ (R01521, EC 1.1.1.47). Catalysed by glucose 1-dehydrogenase: CAK95_00895.
  D-Ribose 1,5-bisphosphate => 5-Phospho-alpha-D-ribose 1-diphosphate. D-Ribose 1,5-bisphosphate + ATP <=> 5-Phospho-alpha-D-ribose 1-diphosphate + ADP (R06836, EC 2.7.4.23). Catalysed by ribose 1,5-bisphosphokinase: CAK95_27850.

Other genes on the map:
  CAK95_11090: theronine dehydrogenase [K22969; EC 1.1.1.47]

Compounds on the reference map, across all species:
Pyruvate; D-Glucose; D-Fructose 6-phosphate; D-Ribose 5-phosphate; D-Glyceraldehyde 3-phosphate; 5-Phospho-alpha-D-ribose 1-diphosphate; D-Ribose; 3-Phospho-D-glycerate; D-Glucono-1,5-lactone; D-Ribulose 5-phosphate; 2-Dehydro-3-deoxy-D-gluconate; beta-D-Glucose; D-Xylulose 5-phosphate; D-Gluconic acid; D-Glycerate; D-Erythrose 4-phosphate; 6-Phospho-D-gluconate; D-Fructose 1,6-bisphosphate; D-Glyceraldehyde; alpha-D-Ribose 1-phosphate; 2-Phospho-D-glycerate; alpha-D-Glucose 6-phosphate; 2-Deoxy-D-ribose 1-phosphate; 2-Deoxy-D-ribose 5-phosphate; D-Ribose 1,5-bisphosphate; beta-D-Glucose 6-phosphate; D-Ribulose 1,5-bisphosphate; 6-Phospho-2-dehydro-D-gluconate; D-Glucono-1,5-lactone 6-phosphate; Deoxyribose; Sedoheptulose; 2-Amino-2-deoxy-D-gluconate; 2-Dehydro-3-deoxy-6-phospho-D-gluconate; Sedoheptulose 7-phosphate; D-arabino-Hex-3-ulose 6-phosphate; 2-Keto-D-gluconic acid; D-Glucosaminate-6-phosphate

Modules complete in this genome:
  PRPP biosynthesis, ribose-5P => PRPP (M00005)
  Pentose phosphate pathway, non-oxidative phase, fructose-6P => ribose-5P (M00007)

Related pathways:
  Glycolysis / Gluconeogenesis; Pentose and glucuronate interconversions; Galactose metabolism; Purine metabolism; Pyrimidine metabolism; Histidine metabolism; Glyoxylate and dicarboxylate metabolism; Vitamin B6 metabolism
